Organism: Paracoccus laeviglucosivorans. Proteins placed by automatic annotation (unreviewed entries).

Sub-pathway: menaquinol from 1,4-dihydroxy-2-naphthoate
Step 2 of 2: demethylmenaquinone methyltransferase (EC 2.1.1.163); 2-methoxy-6-polyprenyl-1,4-benzoquinol methylase (EC 2.1.1.201). Genes: ubiE (SAMN06265221_104279, A0A521CHK3)
  a 2-demethylmenaquinol + S-adenosyl-L-methionine = a menaquinol + S-adenosyl-L-homocysteine + H(+) [RHEA:42640]
  a 2-methoxy-6-(all-trans-polyprenyl)benzene-1,4-diol + S-adenosyl-L-methionine = a 5-methoxy-2-methyl-3-(all-trans-polyprenyl)benzene-1,4-diol + S-adenosyl-L-homocysteine + H(+) [RHEA:28286]

Pathway: menaquinone biosynthesis (quinol/quinone metabolism) in Paracoccus laeviglucosivorans.
